Path2Models BMID000000141043: Penicillin and cephalosporin biosynthesis
Organism: Pantoea vagans (strain C9-1)
2 reactions and 3 genes.
The model assigns no subsystems; reactions are grouped by the KEGG pathway of their KEGG reaction, so a group may be only a fragment of its pathway. Arrows are two-way because the pipeline did not curate directions.

- H2O + penicillin ⇌ penicilloic acid in the intracellular. Penicillin hydrolase (EC 3.5.2.6), encoded by Pvag_1365 or Pvag_pPag30396.
- CoA + L-2-aminoadipate + penicillin ⇌ isopenicillin N(1-) + H2O + acyl-CoA in the intracellular. Acyl-CoA:isopenicillin N N-acyltransferase (EC 2.3.1.164), encoded by Pvag_1680.

Genes: Pvag_1365, Pvag_pPag30396, Pvag_1680